# Carbon fixation pathways in prokaryotes - Amycolatopsis acidiphila
KEGG pathway aacd00720
Organism: Amycolatopsis acidiphila (Prokaryotes > Bacteria > Actinomycetota > Amycolatopsis)
The steps and any description are KEGG's general ones. This genome's genes are matched to them by orthology.
Class: Metabolism > Energy metabolism

Carbon fixation is an important pathway for autotrophs living in various environments. Plants and cyanobacteria fix CO2 as organic compounds using solar energy mainly by the reductive pentose phosphate cycle (also called Calvin cycle, Calvin-Benson cycle, or Calvin-Benson-Bassham cycle). There are, at least, five additional carbon fixation pathways known to exist in autotrophic bacteria and archaea, which differ in reducing compounds, energy source, and oxygen sensitivity of enzymes. (i) The reductive citric acid cycle (Arnon-Buchanan cycle) is found in microaerophiles and anaerobes, such as green sulfur bacteria. In one complete turn of this cycle, four molecules of CO2 are fixed by the enzymes that are sensitive to oxygen, resulting in the production of one molecule of oxaloacetate, which is itself an intermediate of the cycle. (ii) The reductive acetyl-CoA pathway (Wood-Ljungdahl pathway) is found in strictly anaerobic bacteria and archaea (Proteobacteria, Planctomycetes, Spirochaetes, and Euryarchaeota), some of which are methane-forming. A bifunctional enzyme, carbon monoxide dehydrogenase/acetyl-CoA synthase, catalyzes the reactions from CO2 to CO and from CO2 to a methyl group, and then to generate acetyl-CoA. (iii) The 3-hydroxypropionate bicycle is found in some green non-sulphur bacteria of the family Chloroflexaceae. In one complete turn of this bicycle, three molecules of bicarbonate are converted into one molecule of pyruvate. In addition, this bicycle provides the secondary benefit of useful intermediates for biosynthesis: acetyl-CoA, glyoxylate, and succinyl-CoA. (iv) The hydroxypropionate-hydroxybutyrate cycle is found in aerobic Crenarchaeota, Acidianus, Metallosphaera, and Sulfolobales. Some of the intermediates and the carboxylation reactions are the same as in the 3-hydroxypropionate bicycle. One complete turn of this cycle generates two molecules of acetyl-CoA, one of which is reutilized in the the cycle and the other is removed for cell material biosynthesis. (v) The dicarboxylate-hydroxybutyrate cycle was named after its intermediates: succinate (a kind of dicarboxylate) and hydroxybutyrate. This cycle has been found only in Ignicoccus hospitals, a strictly anaerobic hyperthermophilic archaea. Recent genome study suggests that this cycle may exist in Desulfurococcales (to which Ignicoccus belongs) and Thermoproteales (a taxon close to the origin of archaea). The first half of the cycle, from acetyl-CoA to succinate-CoA, corresponds to the reductive citric acid cycle and the latter half of the cycle, from succinate-CoA to two molecules of acetyl-CoA, corresponds to the hydroxypropionate-hydroxybutyrate cycle.

## 3-Hydroxypropionate bi-cycle (module M00376, partly present)
1. Acetyl-CoA => Malonyl-CoA. ATP + Acetyl-CoA + HCO3- <=> ADP + Orthophosphate + Malonyl-CoA (R00742, EC 6.4.1.2). Catalysed by acetyl-CoA carboxylase, biotin carboxylase subunit: LWP59_10360.
2. Malonyl-CoA => 3-Oxopropanoate. Reaction R00740. No gene is listed for this step.
3. 3-Oxopropanoate => 3-Hydroxypropanoate. Reaction R09289. No gene is listed for this step.
4. 3-Hydroxypropanoate => 3-Hydroxypropionyl-CoA. Reaction R09286. No gene is listed for this step.
5. 3-Hydroxypropionyl-CoA => Propenoyl-CoA. 3-Hydroxypropionyl-CoA <=> Propenoyl-CoA + H2O (R03045, EC 4.2.1.116). Catalysed by 3-hydroxypropionyl-coenzyme A dehydratase: LWP59_05945, LWP59_12750.
6. Propenoyl-CoA => Propanoyl-CoA. Propanoyl-CoA + NADP+ <=> Propenoyl-CoA + NADPH + H+ (R00919, EC 1.3.1.84). Catalysed by acryloyl-coenzyme A reductase: LWP59_17500.
7. Propanoyl-CoA => (S)-Methylmalonyl-CoA. Reaction R01859. No gene is listed for this step.
8. (S)-Methylmalonyl-CoA => (R)-Methylmalonyl-CoA. (R)-Methylmalonyl-CoA <=> (S)-Methylmalonyl-CoA (R02765, EC 5.1.99.1). Catalysed by methylmalonyl-CoA/ethylmalonyl-CoA epimerase: mce (LWP59_32220).
9. (R)-Methylmalonyl-CoA <=> Succinyl-CoA (R00833, EC 5.4.99.2). Catalysed by methylmalonyl-CoA mutase: mutA (LWP59_04055), scpA (LWP59_04060).
10. Succinyl-CoA => Succinate. Reaction R00406. No gene is listed for this step.
11. Succinate <=> Fumarate. Quinone + Succinate <=> Hydroquinone + Fumarate (R02164, EC 1.3.5.1). Catalysed by succinate dehydrogenase flavoprotein subunit: sdhA (LWP59_03835), LWP59_30135; succinate dehydrogenase iron-sulfur subunit: LWP59_03830, LWP59_30130; succinate dehydrogenase cytochrome b subunit: sdhC (LWP59_03845); succinate dehydrogenase membrane anchor subunit: LWP59_03840.
12. Fumarate <=> (S)-Malate. (S)-Malate <=> Fumarate + H2O (R01082, EC 4.2.1.2). Catalysed by fumarate hydratase, class I: LWP59_28975; fumarate hydratase, class II: LWP59_33530.
13. (S)-Malate => L-Malyl-CoA. Reaction R00406. No gene is listed for this step.
14. L-Malyl-CoA <=> Acetyl-CoA + Glyoxylate (R00473, EC 4.1.3.24). Catalysed by malyl-CoA/(S)-citramalyl-CoA lyase: LWP59_00255.
15. From the product of step 6: Propanoyl-CoA => L-erythro-3-Methylmalyl-CoA. Propanoyl-CoA + Glyoxylate <=> L-erythro-3-Methylmalyl-CoA (R00934, EC 4.1.3.24). Catalysed by malyl-CoA/(S)-citramalyl-CoA lyase: LWP59_00255.
16. L-erythro-3-Methylmalyl-CoA => 2-Methylfumaryl-CoA. Reaction R05076. No gene is listed for this step.
17. 2-Methylfumaryl-CoA <=> 3-Methylfumaryl-CoA (R09283, EC 5.4.1.3). Catalysed by 2-methylfumaryl-CoA isomerase: LWP59_31300.
18. 3-Methylfumaryl-CoA => (3S)-Citramalyl-CoA. 3-Methylfumaryl-CoA + H2O <=> (3S)-Citramalyl-CoA (R09282, EC 4.2.1.153). Catalysed by 3-methylfumaryl-CoA hydratase: LWP59_10295.
19. (3S)-Citramalyl-CoA <=> Acetyl-CoA + Pyruvate (R00237, EC 4.1.3.25). Catalysed by malyl-CoA/(S)-citramalyl-CoA lyase: LWP59_00255.

## Reductive citrate cycle (Arnon-Buchanan cycle) (module M00173, partly present)
1. Acetyl-CoA => Pyruvate. 2 Reduced ferredoxin + Acetyl-CoA + CO2 + 2 H+ <=> 2 Oxidized ferredoxin + Pyruvate + CoA (R01196, EC 1.2.7.11). Catalysed by 2-oxoglutarate/2-oxoacid ferredoxin oxidoreductase subunit alpha: LWP59_02405; 2-oxoglutarate/2-oxoacid ferredoxin oxidoreductase subunit beta: LWP59_02400.
2. Pyruvate => Phosphoenolpyruvate. ATP + Pyruvate + H2O <=> AMP + Phosphoenolpyruvate + Orthophosphate (R00199, EC 2.7.9.2). Catalysed by pyruvate, water dikinase: LWP59_17645, LWP59_38140. Alternatively: ATP + Pyruvate + Orthophosphate <=> AMP + Phosphoenolpyruvate + Diphosphate (R00206, EC 2.7.9.1). Catalysed by pyruvate, orthophosphate dikinase: LWP59_27430.
3. Phosphoenolpyruvate => Oxaloacetate. Reaction R00345. No gene is listed for this step.
* Alternative to steps 2-3: Pyruvate => Oxaloacetate. ATP + Pyruvate + HCO3- <=> ADP + Orthophosphate + Oxaloacetate (R00344, EC 6.4.1.1). Catalysed by pyruvate carboxylase: LWP59_07840.
4. Oxaloacetate => (S)-Malate. (S)-Malate + NAD+ <=> Oxaloacetate + NADH + H+ (R00342, EC 1.1.1.37). Catalysed by malate dehydrogenase: LWP59_15725.
5. (S)-Malate <=> Fumarate. Reaction R01082 (LWP59_28975, LWP59_33530), as in step 12 of module M00376.
6. Fumarate <=> Succinate. Reaction R02164 (sdhA, LWP59_30135, LWP59_03830, LWP59_30130, sdhC, LWP59_03840), as in step 11 of module M00376.
7. Succinate => Succinyl-CoA. ATP + Succinate + CoA <=> ADP + Orthophosphate + Succinyl-CoA (R00405, EC 6.2.1.5). Catalysed by succinyl-CoA synthetase alpha subunit: sucD (LWP59_03630), sucD (LWP59_30045); succinyl-CoA synthetase beta subunit: sucC (LWP59_03625), sucC (LWP59_30040).
8. Succinyl-CoA => 2-Oxoglutarate. 2 Reduced ferredoxin + Succinyl-CoA + CO2 + 2 H+ <=> 2 Oxidized ferredoxin + 2-Oxoglutarate + CoA (R01197, EC 1.2.7.11, 1.2.7.3). Catalysed by 2-oxoglutarate/2-oxoacid ferredoxin oxidoreductase subunit alpha: LWP59_02405; 2-oxoglutarate/2-oxoacid ferredoxin oxidoreductase subunit beta: LWP59_02400.
9. 2-Oxoglutarate => Isocitrate. Isocitrate + NADP+ <=> 2-Oxoglutarate + CO2 + NADPH + H+ (R00267, EC 1.1.1.42). Catalysed by isocitrate dehydrogenase: LWP59_03720.
10. Isocitrate => cis-Aconitate. Isocitrate <=> cis-Aconitate + H2O (R01900, EC 4.2.1.3). Catalysed by aconitate hydratase A / 2-methylisocitrate dehydratase: acnA (LWP59_15025).
11. cis-Aconitate => Citrate. Citrate <=> cis-Aconitate + H2O (R01325, EC 4.2.1.3). Catalysed by aconitate hydratase A / 2-methylisocitrate dehydratase: acnA.
12. Citrate => (3S)-Citryl-CoA. Reaction R01322. No gene is listed for this step.
13. (3S)-Citryl-CoA => Oxaloacetate + Acetyl-CoA. Reaction R00354. No gene is listed for this step.

## Further reactions
* Acetoacetyl-CoA => Acetyl-CoA. 2 Acetyl-CoA <=> CoA + Acetoacetyl-CoA (R00238, EC 2.3.1.9). Catalysed by acetyl-CoA C-acetyltransferase: LWP59_05920, LWP59_13860, LWP59_16355, LWP59_16575, LWP59_17385, LWP59_24140, LWP59_27365, LWP59_29045, LWP59_31295, LWP59_32215, LWP59_32955, LWP59_33695, LWP59_39815.
* 10-Formyltetrahydrofolate => 5,10-Methenyltetrahydrofolate. 5,10-Methenyltetrahydrofolate + H2O <=> 10-Formyltetrahydrofolate + H+ (R01655, EC 3.5.4.9). Catalysed by methylenetetrahydrofolate dehydrogenase (NADP+) / methenyltetrahydrofolate cyclohydrolase: LWP59_03690.
* 5,10-Methenyltetrahydrofolate => 5,10-Methylenetetrahydrofolate. 5,10-Methylenetetrahydrofolate + NADP+ <=> 5,10-Methenyltetrahydrofolate + NADPH (R01220, EC 1.5.1.5). Catalysed by methylenetetrahydrofolate dehydrogenase (NADP+) / methenyltetrahydrofolate cyclohydrolase: LWP59_03690.
* 5,10-Methylenetetrahydrofolate => 5-Methyltetrahydrofolate. 5-Methyltetrahydrofolate + NAD+ <=> 5,10-Methylenetetrahydrofolate + NADH + H+ (R07168, EC 1.5.1.54). Catalysed by methylenetetrahydrofolate reductase (NADH): LWP59_22720, LWP59_30255.
* Acetate => Acetyl-CoA. ATP + Acetate + CoA <=> AMP + Diphosphate + Acetyl-CoA (R00235, EC 6.2.1.1). Catalysed by acetyl-CoA synthetase: LWP59_08675, LWP59_12775, LWP59_13180, LWP59_14890, acsA (LWP59_15545), acs (LWP59_20750), acs (LWP59_36555).
